# Starch and sucrose metabolism - Pseudooceanicola algae
KEGG pathway palw00500
Organism: Pseudooceanicola algae (Prokaryotes > Bacteria > Alphaproteobacteria > Pseudooceanicola)
Genes are placed on KEGG's reference pathway by orthology. The organism may not use every step.
Class: Metabolism > Carbohydrate metabolism

Reactions:
- D-Glucose 1-phosphate => UDP-glucose. UTP + D-Glucose 1-phosphate <=> Diphosphate + UDP-glucose (R00289, EC 2.7.7.9). Catalysed by UTP--glucose-1-phosphate uridylyltransferase: gtaB_1 (PSAL_026590), gtaB_2 (PSAL_038090).
- D-Glucose 1-phosphate <=> D-Glucose 6-phosphate (R08639, EC 5.4.2.2). Catalysed by phosphoglucomutase: pgm (PSAL_008800); phosphomannomutase / phosphoglucomutase: algC (PSAL_025990).
- D-Glucose => D-Glucose 6-phosphate. ATP + D-Glucose <=> ADP + D-Glucose 6-phosphate (R00299, EC 2.7.1.2). Catalysed by glucokinase: glk (PSAL_003950).
- D-Glucose 6-phosphate <=> D-Fructose 6-phosphate (R00771, EC 5.3.1.9). Catalysed by glucose-6-phosphate isomerase: pgi (PSAL_010170).
- Cellobiose => D-Glucose. Cellobiose + H2O <=> 2 D-Glucose (R00306, EC 3.2.1.21). Catalysed by beta-glucosidase: bglA (PSAL_009440).
- Cellodextrin => Cellobiose + D-Glucose. Cellodextrin + (n-2) H2O <=> (n-2) D-Glucose + Cellobiose (R02887, EC 3.2.1.21). Catalysed by beta-glucosidase: bglA.
- Maltose => D-Glucose. Maltose + H2O <=> 2 D-Glucose (R00028, EC 3.2.1.20). Catalysed by alpha-glucosidase: malL (PSAL_009490).
- Sucrose => D-Glucose + D-Fructose. Sucrose + H2O <=> D-Fructose + D-Glucose (R00801, EC 3.2.1.20). Catalysed by alpha-glucosidase: malL.
- D-Fructose => D-Fructose 6-phosphate. ATP + D-Fructose <=> ADP + D-Fructose 6-phosphate (R00760, EC 2.7.1.4). Catalysed by fructokinase: scrK (PSAL_007020).
- Sucrose <=> D-Fructose + D-Glucose 1-phosphate. Sucrose + Orthophosphate <=> D-Fructose + D-Glucose 1-phosphate (R00803, EC 2.4.1.7). Catalysed by sucrose phosphorylase: PSAL_006190.
- beta-D-Glucoside => D-Glucose. beta-D-Glucoside + H2O <=> D-Glucose + ROH (R03527, EC 3.2.1.21). Catalysed by beta-glucosidase: bglA.
